Lipoprotein biosynthesis (signal peptide cleavage) in Streptomyces dysideae

Class: Protein modification. Proteins placed by automatic annotation (unreviewed entries).

Other members. Genes: lspA (AQJ91_01380, A0A101V5Q8)
